UDP-N-acetyl-alpha-D-glucosamine biosynthesis in Sclerotinia borealis F-4128

Class: Nucleotide-sugar biosynthesis. Proteins placed by automatic annotation (unreviewed entries).

Sub-pathway: N-acetyl-alpha-D-glucosamine 1-phosphate from alpha-D-glucosamine 6-phosphate (route I)
Step 1 of 2: glucosamine-phosphate N-acetyltransferase (EC 2.3.1.4). Genes: SBOR_8316 (W9C3C8), SBOR_8916 (W9C7Y2)
  D-glucosamine 6-phosphate + acetyl-CoA = N-acetyl-D-glucosamine 6-phosphate + CoA + H(+) [RHEA:10292]
Step 2 of 2: phosphoacetylglucosamine mutase (EC 5.4.2.3). Genes: SBOR_9025 (W9C1B9)
  N-acetyl-alpha-D-glucosamine 1-phosphate = N-acetyl-D-glucosamine 6-phosphate [RHEA:23804]

Sub-pathway: alpha-D-glucosamine 6-phosphate from D-fructose 6-phosphate
Step 1 of 1: glutamine--fructose-6-phosphate transaminase (isomerizing) (EC 2.6.1.16). Genes: SBOR_0712 (W9CW58)
  D-fructose 6-phosphate + L-glutamine = D-glucosamine 6-phosphate + L-glutamate [RHEA:13237]

Not placed at a step:
Other members. Genes: SBOR_9276 (W9C0M8), SBOR_8100 (W9C9I7)
